A KEGG organism pathway
Organism: Paracidovorax citrulli (Prokaryotes > Bacteria > Betaproteobacteria > Paracidovorax)
Projected from a reference pathway through KEGG orthologs, so not all of it need apply to this organism.

Reactions
- L-Glutamate => L-Glutamyl 5-phosphate. ATP + L-Glutamate <=> ADP + L-Glutamyl 5-phosphate (R00239, EC 2.7.2.11). Catalysed by glutamate 5-kinase: Aave_3672.
- L-Glutamyl 5-phosphate => L-Glutamate 5-semialdehyde. L-Glutamate 5-semialdehyde + Orthophosphate + NADP+ <=> L-Glutamyl 5-phosphate + NADPH + H+ (R03313, EC 1.2.1.41). Catalysed by glutamate-5-semialdehyde dehydrogenase: Aave_4545.

Name of this pathway: Carbapenem biosynthesis - Paracidovorax citrulli
KEGG pathway aav00332
Class: Metabolism > Biosynthesis of other secondary metabolites
